A KEGG organism pathway
Organism: Tistrella bauzanensis L16
Genes are placed on KEGG's reference pathway by orthology. The organism may not use every step.
Only part of this genome's gene assignments is listed here.

[Reactions]
* 3-Indoleacetonitrile => (Indol-3-yl)acetamide. (Indol-3-yl)acetamide <=> 3-Indoleacetonitrile + H2O (R04020, EC 4.2.1.84). Catalysed by nitrile hydratase subunit alpha: nthA (P7L64_01865), nthA (P7L64_20635); nitrile hydratase subunit beta: nthB (P7L64_01870), nthB (P7L64_20640).
* 2-Oxoadipate => Glutaryl-CoA. 2-Oxoadipate + CoA + NAD+ <=> Glutaryl-CoA + CO2 + NADH + H+ (R01933, EC 1.2.1.-). Catalysed by dihydrolipoyl dehydrogenase: lpdA (P7L64_13655), lpdA (P7L64_21530), lpdA (P7L64_22725).

The pathway described above: Tryptophan metabolism - Tistrella bauzanensis L16
KEGG pathway tbj00380
Class: Metabolism > Amino acid metabolism
